gamma-resorcylate degradation I in Paragemmobacter aquarius
Subsystem of Gemmobacter-aquarius (paromita98/RECONSTRUCTION-OF-GENOME-SCALE-METABOLIC-MODEL), a genome-scale metabolic model of Paragemmobacter aquarius. It holds 5 reactions and 2 genes.

- O2 + Hydroxyquinol -> 2 H+ + Maleylacetate in the cytosol. Benzene-1,2,4-triol:oxygen 1,2-oxidoreductase (decyclizing) (EC 1.13.11.37), encoded by NZ_CP028918_1_315126_315965. KEGG R03891; MetaNetX MNXR108506.
- H+ + NADH + Maleylacetate -> NAD + 3-Oxoadipate in the cytosol. 3-oxoadipate:NAD+ oxidoreductase (EC 1.3.1.32), encoded by NZ_CP028918_1_301839_302882. KEGG R02988; MetaNetX MNXR107871.
- H+ + NADPH + Maleylacetate -> NADP + 3-Oxoadipate in the cytosol. 3-oxoadipate:NADP+ oxidoreductase (EC 1.3.1.32), encoded by NZ_CP028918_1_301839_302882. KEGG R02989; MetaNetX MNXR107872.
- O2 + Hydroxyquinol -> 2 H+ + 3-Hydroxy-cis,cis-muconate in the cytosol. Benzene-1,2,4-triol:oxygen 1,2-oxidoreductase (decyclizing) (EC 1.13.11.37), encoded by NZ_CP028918_1_315126_315965. KEGG R03891; MetaNetX MNXR108506.
- H+ + NADH + 5-Methylmaleylacetate -> NAD + 2-Methyl-3-oxoadipate in the cytosol. maleylacetate reductase (EC 1.3.1.32), encoded by NZ_CP028918_1_301839_302882.

Genes: NZ_CP028918_1_301839_302882, NZ_CP028918_1_315126_315965